Gibberellin signaling

Organism: Cucumis sativus
Source: Plant Reactome R-CSA-5679411; GO: gibberellin mediated signaling pathway (GO:0010476)

Inferred computationally, by protein orthology, from the curated rice pathway; names of forms and residue numbers follow that pathway's proteins.

Part of: Hormone signaling, transport, and metabolism

Steps (the source gives no order; links and order are inferred where one step's product is used by another):

Step 1. GID1 binds GA4
Reaction: GA4 [cytosol] + Homologues of GID1 (LOC_Os05g33730) [cytosol] => GA-GID1 complex [nucleoplasm]
Where:
  GA4 = gibberellin A4
  Homologues of GID1 (LOC_Os05g33730) = any of GID1a, GID1b
  GA-GID1 complex = complex of GA4, Homologues of GID1 (LOC_Os05g33730)
Next: step 3, step 2

Step 2. Transport of GA-GID1 complex to nucleus
Reaction: GA-GID1 complex => GA-GID1 complex
Compartment: nucleoplasm
Next: step 3

Step 3. GA-GID1 complex binds SLR1/DELLA like
Reaction: GA-GID1 complex + LOC101204164 => GID1-GA-DELLA complex
Compartment: nucleoplasm
Where:
  GID1-GA-DELLA complex = complex of GA-GID1 complex, LOC101204164

Step 4. GID1-GA-DELLA/SLR1/GID2 polyubiquitination and degradation
Reaction: GID1-GA-DELLA/SLR1/ GID2 [nucleoplasm] => polyubquitination and proteosomal degradation of DELLA/SLR1
Where:
  GID1-GA-DELLA/SLR1/ GID2 = complex of GID1-GA-DELLA complex, Ghost homologue of GID 2 (LOC_Os02g36974)

Step 5. IDD-like-regulated transcription
Reaction: IDD like => IDD induced transcription
Compartment: nucleoplasm
Positive regulators: LOC101204164
Where:
  IDD like = any of LOC101204728, LOC101217471, LOC101220200, Csa_5G270900, Homologues of IDD like (LOC_Os08g36390)
  Homologues of IDD like (LOC_Os08g36390) = any of LOC101209426, LOC101210748, LOC101210468

Step 6. PIF-like-regulated transcription
Reaction: LOC101205993 => PIF regulated transcription
Compartment: nucleoplasm

Step 7. BZR/BES-regulated transcription
Reaction: BZR/BES => BZR regulated transcription
Compartment: nucleoplasm
Inhibited by: LOC101204164
Where:
  BZR/BES = any of Homologues of BES like (LOC_Os07g39220), LOC101210002
  Homologues of BES like (LOC_Os07g39220) = any of LOC101219853, LOC101216171

Genes (14): Csa_5G270900, GID1a, GID1b, LOC101204164, LOC101204728, LOC101205993, LOC101209426, LOC101210002, LOC101210468, LOC101210748, LOC101216171, LOC101217471, LOC101219853, LOC101220200